Organism: Caenorhabditis elegans

Inferred computationally, by protein orthology, from the curated human pathway; names of forms and residue numbers follow that pathway's proteins.

Steps in order:

(1) GSK3B phosphorylates p-NFE2L2
ATP + p-NFE2L2 -> p-S344, 347 NFE2L2 + 2 ADP
Compartment: nucleoplasm
Enzyme or catalyst: Homologues of GSK3B, protein serine/threonine kinase activity (EC 2.7.11.-)
Where:
  p-NFE2L2 = any of Homologues of p-S,T-NFE2L2, Homologues of p-S40-NFE2L2
  Homologues of p-S,T-NFE2L2 = any of phospho-sknr-1 {O-phospho-L-serine, O-phospho-L-threonine}, phospho-skn-1 {O-phospho-L-serine, O-phospho-L-threonine}
  Homologues of p-S40-NFE2L2 = any of phospho-sknr-1 {O-phospho-L-serine at 40}, phospho-skn-1 {O-phospho-L-serine at 40}
  p-S344, 347 NFE2L2 = any of Homologues of p-S344, S347,T-NFE2L2, Homologues of p-S40, S344, S347- NFE2L2
  Homologues of p-S344, S347,T-NFE2L2 = any of phospho-sknr-1 {O-phospho-L-serine, O-phospho-L-threonine, O-phospho-L-serine at 344, O-phospho-L-serine at 347}, phospho-skn-1 {O-phospho-L-serine, O-phospho-L-threonine, O-phospho-L-serine at 344, O-phospho-L-serine at 347}
  Homologues of p-S40, S344, S347- NFE2L2 = any of phospho-sknr-1 {O-phospho-L-serine at 40, O-phospho-L-serine at 344, O-phospho-L-serine at 347}, phospho-skn-1 {O-phospho-L-serine at 40, O-phospho-L-serine at 344, O-phospho-L-serine at 347}
  Homologues of GSK3B = any of GSK3B (gskl-1), GSK3B (C44H4.6), GSK3B (gsk-3)
PMID: 29717933, 32284348, 22964642, 22142471, 22751928, 16551619, 21245377
Follows, from another pathway: NRF2 translocates into nucleus
Leads to: step 2

(2) BTRC binds p-S344, 347 NFE2L2
p-S344, 347 NFE2L2 + BTRC:SKP1:RBX1:CUL1 -> BTRC:SKP1:CUL1:RBX1:p-S344, S347 NFE2L2
Compartment: nucleoplasm
Where:
  BTRC:SKP1:RBX1:CUL1 = complex of skr-1, cul-1, RBX1 (rbx-1), Ghost homologue of BTRC
  BTRC:SKP1:CUL1:RBX1:p-S344, S347 NFE2L2 = complex of p-S344, 347 NFE2L2, BTRC:SKP1:RBX1:CUL1
PMID: 29717933, 32284348, 22142471, 22751928, 16551619, 21245377
Leads to: step 3

(3) NFE2L2 is ubiquitinated by BTRC:SKP1:CUL1:RBX1
BTRC:SKP1:CUL1:RBX1:p-S344, S347 NFE2L2 + 3 Ubiquitin -> BTRC:SKP1:CUL1:RBX1:ub,p-S335, S338 NFE2L2
Compartment: nucleoplasm
Enzyme or catalyst: BTRC:SKP1:CUL1:RBX1:p-S344, S347 NFE2L2, ubiquitin protein ligase activity (active unit: RBX1 (rbx-1)) (EC 2.3.2.-)
Where:
  Ubiquitin = any of UBB(1-76) (F52C6.3), UBB(77-152) (F52C6.3), UBB(153-228) (F52C6.3), Homologues of UBC(1-76), Homologues of UBC(77-152), Homologues of UBC(153-228), Homologues of UBC(229-304), Homologues of UBC(305-380), Homologues of UBC(381-456), Homologues of UBC(457-532), Homologues of UBC(533-608), Homologues of UBC(609-684)
  Homologues of UBC(1-76) = any of ubq-1, ubq-2
  Homologues of UBC(77-152) = any of ubq-1, ubq-2
  Homologues of UBC(153-228) = any of ubq-1, ubq-2
  Homologues of UBC(229-304) = any of ubq-1, ubq-2
  Homologues of UBC(305-380) = any of ubq-1, ubq-2
  Homologues of UBC(381-456) = any of ubq-1, ubq-2
  Homologues of UBC(457-532) = any of ubq-1, ubq-2
  Homologues of UBC(533-608) = any of ubq-1, ubq-2
  Homologues of UBC(609-684) = any of ubq-1, ubq-2
  BTRC:SKP1:CUL1:RBX1:ub,p-S335, S338 NFE2L2 = complex of BTRC:SKP1:RBX1:CUL1, ub,p-S335, 338 NFE2L2
  ub,p-S335, 338 NFE2L2 = any of Homologues of ub-p-S335, S338,T-NFE2L2, Homologues of ub-p-S40, S335, S338- NFE2L2
  Homologues of ub-p-S335, S338,T-NFE2L2 = any of phospho-sknr-1 {O-phospho-L-serine, O-phospho-L-threonine, ubiquitinylated lysine}, phospho-skn-1 {O-phospho-L-serine, O-phospho-L-threonine, ubiquitinylated lysine}
  Homologues of ub-p-S40, S335, S338- NFE2L2 = any of phospho-sknr-1 {O-phospho-L-serine at 40, O-phospho-L-serine at 344, O-phospho-L-serine at 347, ubiquitinylated lysine}, phospho-skn-1 {O-phospho-L-serine at 40, O-phospho-L-serine at 344, O-phospho-L-serine at 347, ubiquitinylated lysine}
PMID: 29717933, 32284348, 22142471, 22751928, 16551619, 21245377
Leads to: step 4

(4) Ub,pS335,S338,T NFE2L2 is degraded
BTRC:SKP1:CUL1:RBX1:ub,p-S335, S338 NFE2L2 -> BTRC:SKP1:RBX1:CUL1 + Ubiquitin
Compartment: nucleoplasm
Enzyme or catalyst: 26S proteasome, endopeptidase activity
Where:
  26S proteasome = complex of 19S regulatory particle, 20S core particle
  19S regulatory particle = complex of 19S RP base, 19S RP lid
  19S RP base = complex of rpn-13, PSMC2:PSMC1:PSMD2, PSMC4:PSMC5, rpn-2, PSMC3:PSMC6
  PSMC2:PSMC1:PSMD2 = complex of rpn-1, PSMC2:PSMC1
  PSMC2:PSMC1 = complex of PSMC2 (rpt-1), PSMC1 (rpt-2)
  PSMC4:PSMC5 = complex of PSMC4 (rpt-3), PSMC5 (rpt-6)
  PSMC3:PSMC6 = complex of PSMC6 (rpt-4), PSMC3 (rpt-5)
  19S RP lid = complex of rpn-12, 19S RP lid particle 2
  19S RP lid particle 2 = complex of 19S RP Lid Module 1, 19S RP lid particle 3
  19S RP Lid Module 1 = complex of rpn-6.1, PSMD7:PSMD12:PSMD13:PSMD14
  PSMD7:PSMD12:PSMD13:PSMD14 = complex of PSMD14 (rpn-11), rpn-8, rpn-9, rpn-5
  19S RP lid particle 3 = complex of rpn-7, rpn-3, Ghost homologue of SEM1
  20S core particle = complex of 2 20S CP inner ring, 2 20S CP outer ring
  20S CP inner ring = complex of Ghost homologue of PSMB1, pbs-4, pbs-3, pbs-1, pbs-7, pbs-2, pbs-5
  20S CP outer ring = complex of pas-4, pas-5, pas-6, pas-3, pas-1, pas-2, Ghost homologue of PSMA3
PMID: 29717933, 32284348, 22751928, 21245377

Genes (40): C44H4.6, F52C6.3, cul-1, gsk-3, gskl-1, pas-1, pas-2, pas-3, pas-4, pas-5, pas-6, pbs-1, pbs-2, pbs-3, pbs-4, pbs-5, pbs-7, rbx-1, rpn-1, rpn-11, rpn-12, rpn-13, rpn-2, rpn-3, rpn-5, rpn-6.1, rpn-7, rpn-8, rpn-9, rpt-1, rpt-2, rpt-3, rpt-4, rpt-5, rpt-6, skn-1, sknr-1, skr-1, ubq-1, ubq-2

These steps make up the pathway: GSK3B and BTRC:CUL1-mediated-degradation of NFE2L2
Reactome R-CEL-9762114

Part of: Nuclear events mediated by NFE2L2

PMID: 29717933, 32284348, 31945188, 22142471, 25937177, 22751928, 16551619, 21245377